Phenylacetate degradation in Alloyangia pacifica

Class: Aromatic compound metabolism. Proteins placed by automatic annotation (unreviewed entries).

Member: phenylacetate--CoA ligase (EC 6.2.1.30). Genes: SAMN04488050_111135 (A0A1I6VIH3)
  2-phenylacetate + ATP + CoA = phenylacetyl-CoA + AMP + diphosphate [RHEA:20956]
